A KEGG organism pathway
Organism: Mycetocola zhujimingii (Prokaryotes > Bacteria > Actinomycetota > Mycetocola)
Projected from a reference pathway through KEGG orthologs, so not all of it need apply to this organism.

Interactions and regulation (reference wiring, genes placed by orthology)
ptsP activates C3E77_11470 [ptsH]/C3E77_12925 [ptsH] by phosphorylation.
C3E77_11470 [ptsH]/C3E77_12925 [ptsH] activates C3E77_11455 [cmtB]/C3E77_11460 [mtlA] and the complex of C3E77_03465 [ulaC] + C3E77_03470 [ulaB] by phosphorylation.
C3E77_11455 [cmtB]/C3E77_11460 [mtlA] is linked to D-Mannitol 1-phosphate (relation type not given).
The complex of C3E77_03465 [ulaC] + C3E77_03470 [ulaB] is linked to L-Ascorbate 6-phosphate (relation type not given).
C3E77_11470 [ptsH]/C3E77_12925 [ptsH] activates C3E77_12920 [fruA] by phosphorylation.
C3E77_12915 [fruK] is linked to beta-D-Fructose 1,6-bisphosphate (relation type not given).
Mannitol is linked to C3E77_11455 [cmtB]/C3E77_11460 [mtlA] (relation type not given).
Ascorbate is linked to the complex of C3E77_03465 [ulaC] + C3E77_03470 [ulaB] (relation type not given).

Genes
ptsP (C3E77_03385): phosphoenolpyruvate--protein phosphotransferase [K08483; EC 2.7.3.9]
ptsP (C3E77_11465): phosphoenolpyruvate--protein phosphotransferase [K08483; EC 2.7.3.9]
C3E77_11470: HPr family phosphocarrier protein [K02784]
C3E77_12925: HPr family phosphocarrier protein [K02784]
C3E77_11455: PTS mannitol transporter subunit IIA [K02798; EC 2.7.1.197]
C3E77_11460: PTS mannitol transporter subunit IIB [K02800; EC 2.7.1.197]
C3E77_03465: PTS ascorbate transporter subunit IIA [K02821; EC 2.7.1.194]
C3E77_03470: PTS ascorbate transporter subunit IIB [K02822; EC 2.7.1.194]
C3E77_12920: PTS lactose transporter subunit IIC [K02770; EC 2.7.1.202]
C3E77_12915: 1-phosphofructokinase [K00882; EC 2.7.1.56]

The pathway described above: Phosphotransferase system (PTS) - Mycetocola zhujimingii
KEGG pathway myl02060
Class: Environmental Information Processing > Membrane transport
